A KEGG organism pathway
Organism: Candidozyma auris (Eukaryotes > Fungi > Ascomycetes > Pichiomycetes)
Projected from a reference pathway through KEGG orthologs, so not all of it need apply to this organism.

## Reactions
L-Tyrosine => L-Tyrosyl-tRNA(Tyr). ATP + L-Tyrosine + tRNA(Tyr) <=> AMP + Diphosphate + L-Tyrosyl-tRNA(Tyr) (R02918, EC 6.1.1.1). Catalysed by tyrosyl-tRNA synthetase: CJI96_0000255, CJI96_0001229.
L-Alanine => L-Alanyl-tRNA. ATP + L-Alanine + tRNA(Ala) <=> AMP + Diphosphate + L-Alanyl-tRNA (R03038, EC 6.1.1.7). Catalysed by alanyl-tRNA synthetase: CJI96_0002970.
L-Arginine => L-Arginyl-tRNA(Arg). ATP + L-Arginine + tRNA(Arg) <=> AMP + Diphosphate + L-Arginyl-tRNA(Arg) (R03646, EC 6.1.1.19). Catalysed by arginyl-tRNA synthetase: CJI96_0001436.
L-Asparagine => L-Asparaginyl-tRNA(Asn). ATP + L-Asparagine + tRNA(Asn) <=> AMP + Diphosphate + L-Asparaginyl-tRNA(Asn) (R03648, EC 6.1.1.22). Catalysed by asparaginyl-tRNA synthetase: CJI96_0002786, CJI96_0002789.
L-Asparaginyl-tRNA(Asn) => L-Aspartyl-tRNA(Asn). L-Asparaginyl-tRNA(Asn) + L-Glutamate + Orthophosphate + ADP <=> L-Aspartyl-tRNA(Asn) + L-Glutamine + ATP + H2O (R04212, EC 6.3.5.6). Catalysed by aspartyl-tRNA(Asn)/glutamyl-tRNA(Gln) amidotransferase subunit A: CJI96_0005321; aspartyl-tRNA(Asn)/glutamyl-tRNA(Gln) amidotransferase subunit B: CJI96_0003872.
L-Cysteine => L-Cysteinyl-tRNA(Cys). ATP + L-Cysteine + tRNA(Cys) <=> AMP + Diphosphate + L-Cysteinyl-tRNA(Cys) (R03650, EC 6.1.1.16). Catalysed by cysteinyl-tRNA synthetase: CJI96_0005173.
L-Glutamine => Glutaminyl-tRNA. ATP + L-Glutamine + tRNA(Gln) <=> AMP + Diphosphate + Glutaminyl-tRNA (R03652, EC 6.1.1.18). Catalysed by glutaminyl-tRNA synthetase: CJI96_0001827.
Glutaminyl-tRNA => L-Glutamyl-tRNA(Gln). Glutaminyl-tRNA + L-Glutamate + Orthophosphate + ADP <=> L-Glutamyl-tRNA(Gln) + L-Glutamine + ATP + H2O (R03905, EC 6.3.5.7). Catalysed by aspartyl-tRNA(Asn)/glutamyl-tRNA(Gln) amidotransferase subunit A: CJI96_0005321; aspartyl-tRNA(Asn)/glutamyl-tRNA(Gln) amidotransferase subunit B: CJI96_0003872; glutamyl-tRNA(Gln) amidotransferase subunit F: CJI96_0000860.
Glycine => Glycyl-tRNA(Gly). ATP + Glycine + tRNA(Gly) <=> AMP + Diphosphate + Glycyl-tRNA(Gly) (R03654, EC 6.1.1.14). Catalysed by glycyl-tRNA synthetase: CJI96_0002241.
L-Histidine => L-Histidyl-tRNA(His). ATP + L-Histidine + tRNA(His) <=> AMP + Diphosphate + L-Histidyl-tRNA(His) (R03655, EC 6.1.1.21). Catalysed by histidyl-tRNA synthetase: CJI96_0003310.
L-Isoleucine => L-Isoleucyl-tRNA(Ile). ATP + L-Isoleucine + tRNA(Ile) <=> AMP + Diphosphate + L-Isoleucyl-tRNA(Ile) (R03656, EC 6.1.1.5). Catalysed by isoleucyl-tRNA synthetase: CJI96_0000090, CJI96_0000495.
L-Leucine => L-Leucyl-tRNA. ATP + L-Leucine + tRNA(Leu) <=> AMP + Diphosphate + L-Leucyl-tRNA (R03657, EC 6.1.1.4). Catalysed by leucyl-tRNA synthetase: CJI96_0000226, CJI96_0000928.
L-Lysine => L-Lysyl-tRNA. ATP + L-Lysine + tRNA(Lys) <=> AMP + Diphosphate + L-Lysyl-tRNA (R03658, EC 6.1.1.6). Catalysed by lysyl-tRNA synthetase, class II: CJI96_0000336, CJI96_0004422.
L-Methionine => L-Methionyl-tRNA. ATP + L-Methionine + tRNA(Met) <=> AMP + Diphosphate + L-Methionyl-tRNA (R03659, EC 6.1.1.10). Catalysed by methionyl-tRNA synthetase: CJI96_0005320, CJI96_0005422.
L-Methionyl-tRNA + 10-Formyltetrahydrofolate <=> Tetrahydrofolate + N-Formylmethionyl-tRNA (R03940, EC 2.1.2.9). Catalysed by methionyl-tRNA formyltransferase: CJI96_0001890.
L-Phenylalanine => L-Phenylalanyl-tRNA(Phe). ATP + L-Phenylalanine + tRNA(Phe) <=> AMP + Diphosphate + L-Phenylalanyl-tRNA(Phe) (R03660, EC 6.1.1.20). Catalysed by phenylalanyl-tRNA synthetase alpha chain: CJI96_0001361, CJI96_0001867; phenylalanyl-tRNA synthetase beta chain: CJI96_0003022.
L-Proline => L-Prolyl-tRNA(Pro). ATP + L-Proline + tRNA(Pro) <=> AMP + Diphosphate + L-Prolyl-tRNA(Pro) (R03661, EC 6.1.1.15). Catalysed by prolyl-tRNA synthetase: CJI96_0001967, CJI96_0002788.
L-Serine => L-Seryl-tRNA(Ser). ATP + L-Serine + tRNA(Ser) <=> AMP + Diphosphate + L-Seryl-tRNA(Ser) (R03662, EC 6.1.1.11). Catalysed by seryl-tRNA synthetase: CJI96_0003572, CJI96_0003847.
L-Threonine => L-Threonyl-tRNA(Thr). ATP + L-Threonine + tRNA(Thr) <=> AMP + Diphosphate + L-Threonyl-tRNA(Thr) (R03663, EC 6.1.1.3). Catalysed by threonyl-tRNA synthetase: CJI96_0000619, CJI96_0001793.
L-Tryptophan => L-Tryptophanyl-tRNA(Trp). ATP + L-Tryptophan + tRNA(Trp) <=> AMP + Diphosphate + L-Tryptophanyl-tRNA(Trp) (R03664, EC 6.1.1.2). Catalysed by tryptophanyl-tRNA synthetase: CJI96_0002561, CJI96_0002943.
L-Valine => L-Valyl-tRNA(Val). ATP + L-Valine + tRNA(Val) <=> AMP + Diphosphate + L-Valyl-tRNA(Val) (R03665, EC 6.1.1.9). Catalysed by valyl-tRNA synthetase: CJI96_0000664.
L-Aspartate => L-Aspartyl-tRNA(Asp). tRNA(Asp) + L-Aspartate + ATP <=> L-Aspartyl-tRNA(Asp) + Diphosphate + AMP (R05577, EC 6.1.1.12). Catalysed by aspartyl-tRNA synthetase: CJI96_0002674; aspartyl-tRNA synthetase: CJI96_0003783.
L-Glutamate => L-Glutamyl-tRNA(Glu). tRNA(Glu) + L-Glutamate + ATP <=> L-Glutamyl-tRNA(Glu) + Diphosphate + AMP (R05578, EC 6.1.1.17). Catalysed by glutamyl-tRNA synthetase: CJI96_0001078, CJI96_0003003.
L-Serine => L-Seryl-tRNA(Sec). ATP + L-Serine + tRNA(Sec) <=> AMP + Diphosphate + L-Seryl-tRNA(Sec) (R08218, EC 6.1.1.11). Catalysed by seryl-tRNA synthetase: CJI96_0003572, CJI96_0003847.

## Other genes on the map
CJI96_0000795: tRNA-Ala [K14218]
CJI96_0001309: tRNA-Ala [K14218]
CJI96_0001631: tRNA-Ala [K14218]
CJI96_0001758: tRNA-Ala [K14218]
CJI96_0002098: tRNA-Ala [K14218]
CJI96_0002300: tRNA-Ala [K14218]
CJI96_0003787: tRNA-Ala [K14218]
CJI96_0004159: tRNA-Ala [K14218]
CJI96_0004698: tRNA-Ala [K14218]
CJI96_0005069: tRNA-Ala [K14218]
CJI96_0005155: tRNA-Ala [K14218]
CJI96_0005247: tRNA-Ala [K14218]
CJI96_0000705: tRNA-Arg [K14219]
CJI96_0001028: tRNA-Arg [K14219]
CJI96_0001735: pseudogene [K14219]
CJI96_0002501: tRNA-Arg [K14219]
CJI96_0002719: tRNA-Arg [K14219]
CJI96_0003143: tRNA-Arg [K14219]
CJI96_0003668: tRNA-Arg [K14219]
CJI96_0004103: tRNA-Arg [K14219]
CJI96_0004832: tRNA-Arg [K14219]
CJI96_0004892: tRNA-Arg [K14219]
CJI96_0005305: tRNA-Arg [K14219]
CJI96_0000344: tRNA-Asn [K14220]
CJI96_0001731: tRNA-Asn [K14220]
CJI96_0001975: tRNA-Asn [K14220]
CJI96_0003531: tRNA-Asn [K14220]
CJI96_0003970: tRNA-Asn [K14220]
CJI96_0000126: tRNA-Asp [K14221]
CJI96_0000712: tRNA-Asp [K14221]
CJI96_0000946: tRNA-Asp [K14221]
CJI96_0001562: tRNA-Asp [K14221]
CJI96_0001607: tRNA-Asp [K14221]
CJI96_0002484: tRNA-Asp [K14221]
CJI96_0002626: tRNA-Asp [K14221]
CJI96_0005231: tRNA-Asp [K14221]
CJI96_0005336: tRNA-Asp [K14221]
CJI96_0002012: tRNA-Cys [K14222]
CJI96_0003901: tRNA-Cys [K14222]
CJI96_0004073: tRNA-Cys [K14222]
CJI96_0000650: tRNA-Gln [K14223]
CJI96_0001759: tRNA-Gln [K14223]
CJI96_0003613: tRNA-Gln [K14223]
CJI96_0003691: tRNA-Gln [K14223]
CJI96_0004754: tRNA-Gln [K14223]
CJI96_0005366: tRNA-Gln [K14223]
CJI96_0000882: tRNA-Glu [K14224]
CJI96_0000918: tRNA-Glu [K14224]
CJI96_0001174: tRNA-Glu [K14224]
CJI96_0001601: tRNA-Glu [K14224]
CJI96_0001643: tRNA-Glu [K14224]
CJI96_0002362: tRNA-Glu [K14224]
CJI96_0003376: tRNA-Glu [K14224]
CJI96_0003771: tRNA-Glu [K14224]
CJI96_0003784: tRNA-Glu [K14224]
CJI96_0003785: tRNA-Glu [K14224]
CJI96_0000127: tRNA-Gly [K14225]
CJI96_0000719: tRNA-Gly [K14225]
CJI96_0000945: tRNA-Gly [K14225]
CJI96_0001561: tRNA-Gly [K14225]
CJI96_0001608: tRNA-Gly [K14225]
CJI96_0003355: tRNA-Gly [K14225]
CJI96_0003455: tRNA-Gly [K14225]
CJI96_0004040: tRNA-Gly [K14225]
CJI96_0004129: tRNA-Gly [K14225]
CJI96_0004971: tRNA-Gly [K14225]
CJI96_0005227: tRNA-Gly [K14225]
CJI96_0005230: tRNA-Cys [K14225]
CJI96_0005335: tRNA-Gly [K14225]
CJI96_0000542: tRNA-His [K14226]
CJI96_0001378: tRNA-His [K14226]
CJI96_0002590: tRNA-His [K14226]
CJI96_0004587: tRNA-His [K14226]
CJI96_0000558: tRNA-Ile [K14227]
CJI96_0000794: tRNA-Ile [K14227]
CJI96_0001632: tRNA-Ile [K14227]
CJI96_0002099: tRNA-Ile [K14227]
CJI96_0002301: tRNA-Ile [K14227]
CJI96_0003786: tRNA-Ile [K14227]
CJI96_0004697: tRNA-Ile [K14227]
CJI96_0005154: tRNA-Ile [K14227]
CJI96_0000093: tRNA-Leu [K14228]
CJI96_0000873: tRNA-Leu [K14228]
CJI96_0001135: tRNA-Leu [K14228]
CJI96_0001172: tRNA-Leu [K14228]
CJI96_0001316: tRNA-Leu [K14228]
CJI96_0001694: tRNA-Leu [K14228]
CJI96_0002656: tRNA-Leu [K14228]
CJI96_0002665: tRNA-Leu [K14228]
CJI96_0003001: tRNA-Leu [K14228]
CJI96_0003869: tRNA-Leu [K14228]
CJI96_0000094: tRNA-Lys [K14229]
CJI96_0000412: tRNA-Lys [K14229]
CJI96_0001042: tRNA-Lys [K14229]
CJI96_0001107: tRNA-Lys [K14229]
CJI96_0001898: tRNA-Lys [K14229]
CJI96_0002807: tRNA-Lys [K14229]
CJI96_0002945: tRNA-Lys [K14229]
CJI96_0003620: tRNA-Lys [K14229]
CJI96_0003705: tRNA-Lys [K14229]
CJI96_0005274: tRNA-Lys [K14229]
CJI96_0003056: tRNA-Met [K14230]
CJI96_0003652: tRNA-Met [K14230]
CJI96_0004428: tRNA-Met [K14230]
CJI96_0004735: tRNA-Met [K14230]
CJI96_0004763: tRNA-Met [K14230]
CJI96_0004973: tRNA-Met [K14230]
CJI96_0000770: tRNA-Phe [K14231]
CJI96_0001029: tRNA-Phe [K14231]
CJI96_0001315: tRNA-Phe [K14231]
CJI96_0002720: tRNA-Phe [K14231]
CJI96_0003669: tRNA-Phe [K14231]
CJI96_0005304: tRNA-Phe [K14231]
CJI96_0000404: tRNA-Pro [K14232]
CJI96_0000433: tRNA-Pro [K14232]
CJI96_0000252: tRNA-Ser [K14233]
CJI96_0000502: tRNA-Ser [K14233]
CJI96_0001992: tRNA-Ser [K14233]
CJI96_0002078: tRNA-Ser [K14233]
CJI96_0002082: tRNA-Ser [K14233]
CJI96_0002655: tRNA-Ser [K14233]
CJI96_0003441: tRNA-Ser [K14233]
CJI96_0004105: tRNA-Ser [K14233]
CJI96_0004821: tRNA-Ser [K14233]
CJI96_0004881: tRNA-Ser [K14233]
CJI96_0005270: tRNA-Ser [K14233]
CJI96_0005279: tRNA-Ser [K14233]
CJI96_0005316: tRNA-Ser [K14233]
CJI96_0000891: tRNA-Thr [K14234]
CJI96_0000940: tRNA-Thr [K14234]
CJI96_0001106: tRNA-Thr [K14234]
CJI96_0001600: tRNA-Thr [K14234]
CJI96_0001976: tRNA-Thr [K14234]
CJI96_0003266: tRNA-Thr [K14234]
CJI96_0003336: tRNA-Thr [K14234]
CJI96_0003354: tRNA-Thr [K14234]
CJI96_0003510: tRNA-Thr [K14234]
CJI96_0004486: tRNA-Thr [K14234]
CJI96_0001245: tRNA-Trp [K14235]
CJI96_0001996: tRNA-Trp [K14235]
CJI96_0002052: tRNA-Trp [K14235]
CJI96_0003881: tRNA-Trp [K14235]
CJI96_0000892: pseudogene [K14236]
CJI96_0001949: tRNA-Tyr [K14236]
CJI96_0003206: tRNA-Tyr [K14236]
CJI96_0003265: tRNA-Tyr [K14236]
CJI96_0004063: tRNA-Tyr [K14236]
CJI96_0000470: tRNA-Val [K14237]
CJI96_0001145: tRNA-Val [K14237]
CJI96_0001308: tRNA-Val [K14237]
CJI96_0001697: tRNA-Val [K14237]
CJI96_0001698: tRNA-Val [K14237]
CJI96_0003077: tRNA-Val [K14237]
CJI96_0003247: tRNA-Val [K14237]
CJI96_0004077: tRNA-Val [K14237]
CJI96_0004439: tRNA-Val [K14237]
CJI96_0004934: tRNA-Val [K14237]

The pathway described above: Aminoacyl-tRNA biosynthesis - Candidozyma auris
KEGG pathway caur00970
Class: Genetic Information Processing > Translation
